Organism: Amycolatopsis australiensis. Proteins placed by automatic annotation (unreviewed entries).

Sub-pathway: (S)-ureidoglycolate from allantoate (aminidohydrolase route)
Step 1 of 1: allantoicase (EC 3.5.3.4). Genes: alc (SAMN04489730_7878, A0A1K1T3T6)
  allantoate + H2O = (S)-ureidoglycolate + urea [RHEA:11016]

Pathway: (S)-allantoin degradation (nitrogen metabolism) in Amycolatopsis australiensis.
